Lipoprotein biosynthesis (signal peptide cleavage) in Halopseudomonas xinjiangensis

Class: Protein modification. Proteins placed by automatic annotation (unreviewed entries).

Other members. Genes: lspA (SAMN05216421_0288, A0A1H1LTU0)
